RNA processing > pre-mRNA splicing > U2-type-intron-specific major spliceosome > U4/U6 U5 small nuclear ribonucleoprotein particle (snRNP) > protein factor (PRPF3)
Panicum hallii, MapMan bin assignment (PLAZA 5.0)

Identifier: 16.2.1.5.3
Parent bin: RNA processing > pre-mRNA splicing > U2-type-intron-specific major spliceosome > U4/U6 U5 small nuclear ribonucleoprotein particle (snRNP)

Genes assigned to this bin (1):
- Pahal.2G183900
